Organism: Cardamine hirsuta
Source: MapMan bin assignment (PLAZA 5.0)

Factor (1):
CARHR040180

MapMan bin: Vesicle trafficking > post-Golgi trafficking > vesicle tethering > RAB-GTPase guanyl-nucleotide exchange
Identifier: 22.3.4.3
Parent bin: Vesicle trafficking > post-Golgi trafficking > vesicle tethering
Child terms with annotated genes: Vesicle trafficking > post-Golgi trafficking > vesicle tethering > RAB-GTPase guanyl-nucleotide exchange > RAB-H1 GTPase nucleotide exchange factor (LOT) (1)
